Organism: Cellvibrio japonicus Ueda107. Proteins placed by automatic annotation (unreviewed entries).

Sub-pathway: L-serine from 3-phospho-D-glycerate
Step 1 of 3: phosphoglycerate dehydrogenase (EC 1.1.1.95); 2-oxoglutarate reductase (EC 1.1.1.399). Genes: CJA_1072 (B3PBA0), CJA_0232 (B3PGH7)
  (2R)-3-phosphoglycerate + NAD(+) = 3-phosphooxypyruvate + NADH + H(+) [RHEA:12641]
  (R)-2-hydroxyglutarate + NAD(+) = 2-oxoglutarate + NADH + H(+) [RHEA:49612]
Step 2 of 3: phosphoserine transaminase (EC 2.6.1.52). Genes: CJA_1071 (B3PB99)
  O-phospho-L-serine + 2-oxoglutarate = 3-phosphooxypyruvate + L-glutamate [RHEA:14329]
Step 3 of 3: phosphoserine phosphatase (EC 3.1.3.3). Genes: CJA_2960 (B3PCQ0)
  O-phospho-D-serine + H2O = D-serine + phosphate [RHEA:24873]
  O-phospho-L-serine + H2O = L-serine + phosphate [RHEA:21208]

Pathway: L-serine biosynthesis (amino-acid biosynthesis) in Cellvibrio japonicus Ueda107.
